Organism: Amphritea opalescens. Proteins placed by automatic annotation (unreviewed entries).

Member: ethanolamine ammonia-lyase (EC 4.3.1.7). Genes: eutB (EH243_00205, A0A430KV89), eutC (EH243_00210, A0A430KVQ5)
  ethanolamine = acetaldehyde + NH4(+) [RHEA:15313]

Pathway: ethanolamine degradation (amine and polyamine degradation) in Amphritea opalescens.
